Organism: Ananas comosus
Source: MapMan bin assignment (PLAZA 5.0)

Genes assigned to this bin (1):
- Aco004768

MapMan bin: Multi-process regulation > phosphatidylinositol and inositol phosphate system > biosynthesis > inositol phosphate kinase activities > inositol trisphosphate kinase (ITPK4)
Identifier: 27.5.1.5.4
Parent bin: Multi-process regulation > phosphatidylinositol and inositol phosphate system > biosynthesis > inositol phosphate kinase activities
